One subsystem of EMBL GEMs Acinetobacter populi PBJ7, a genome-scale metabolic model of Acinetobacter populi PBJ7: 4 reactions and 1 gene.
The model file names no subsystems; reactions are grouped by the subsystem or pathway that their identifiers have in BiGG, VMH, KEGG or MetaCyc, so a group may be only a fragment of its pathway.

1. Benzoylsuccinyl-CoA thiolase
   CoA + 4 H+ + O-Succinylbenzoyl-CoA <=> Succinyl-CoA + Benzoyl-CoA  (cytosol)

2. Succinyl:benzoate CoA transferase
   4 H+ + Succinyl-CoA + Benzoate <=> Succinate + Benzoyl-CoA  (cytosol)

3. Benzyl alcohol dehydrogenase, EC 1.1.1.90
   NAD+ + Benzyl alcohol <=> H+ + NADH + Benzaldehyde  (cytosol)
   Genes: WP_087621238.1

4. Benzaldehyde dehydrogenase, EC 1.2.1.29
   H2O + NAD+ + Benzaldehyde => 2 H+ + NADH + Benzoate  (cytosol)

Subsystem: Aromatic Compound degradation